Organism: Fischerella thermalis JSC-11. Proteins placed by automatic annotation (unreviewed entries).

Member: beta-ketoacyl-[acyl-carrier-protein] synthase III (EC 2.3.1.180); branched-chain beta-ketoacyl-[acyl-carrier-protein] synthase (EC 2.3.1.300). Genes: fabH (FJSC11DRAFT_2500, G6FUF3)
  malonyl-[ACP] + acetyl-CoA + H(+) = 3-oxobutanoyl-[ACP] + CO2 + CoA [RHEA:12080]
  2-methylpropanoyl-CoA + malonyl-[ACP] + H(+) = 4-methyl-3-oxopentanoyl-[ACP] + CO2 + CoA [RHEA:42268]
  3-methylbutanoyl-CoA + malonyl-[ACP] + H(+) = 5-methyl-3-oxohexanoyl-[ACP] + CO2 + CoA [RHEA:42272]
  (2S)-2-methylbutanoyl-CoA + malonyl-[ACP] + H(+) = (4S)-4-methyl-3-oxohexanoyl-[ACP] + CO2 + CoA [RHEA:42276]
Member: 3-oxoacyl-[acyl-carrier-protein] reductase (EC 1.1.1.100). Genes: FJSC11DRAFT_3076 (G6FVY5)
  a (3R)-hydroxyacyl-[ACP] + NADP(+) = a 3-oxoacyl-[ACP] + NADPH + H(+) [RHEA:17397]
Member: beta-ketoacyl-[acyl-carrier-protein] synthase I (EC 2.3.1.41); beta-ketoacyl-[acyl-carrier-protein] synthase II (EC 2.3.1.179). Genes: FJSC11DRAFT_2068 (G6FT71)
  a fatty acyl-[ACP] + malonyl-[ACP] + H(+) = a 3-oxoacyl-[ACP] + holo-[ACP] + CO2 [RHEA:22836]
  (9Z)-hexadecenoyl-[ACP] + malonyl-[ACP] + H(+) = 3-oxo-(11Z)-octadecenoyl-[ACP] + holo-[ACP] + CO2 [RHEA:55040]
Other members. Genes: FJSC11DRAFT_1813 (G6FSR6), acpP (FJSC11DRAFT_2067, G6FT70)

Pathway: fatty acid biosynthesis (lipid metabolism) in Fischerella thermalis JSC-11.
